NAD metabolism in Fusobacterium russii ATCC 25533
Subsystem of AGORA2 Fusobacterium russii ATCC 25533, a genome-scale metabolic model of Fusobacterium russii ATCC 25533, version 2.01. It holds 16 reactions and 14 genes.

- L-aspartate + H2O + O2 => Hydrogen peroxide + Ammonium + Oxaloacetate in the cytosol. L-aspartate oxidase (EC 1.4.3.16), encoded by g.31680.CDS.551.
- L-aspartate + O2 => Hydrogen peroxide + H+ + Iminoaspartate in the cytosol. L-aspartate oxidase (EC 1.4.3.16), encoded by 1278306.3.308.peg.
- Dihydroxyacetone phosphate + Iminoaspartate => 2 H2O + phosphate + quinolinate(2-) in the cytosol. quinolinate synthase (EC 4.1.99.-), encoded by 1278306.3.309.peg.
- 2 H+ + 5-Phospho-alpha-D-ribose 1-diphosphate + quinolinate(2-) => CO2 + Nicotinate D-ribonucleotide + Diphosphate in the cytosol. Nicotinate-Nucleotide Diphosphorylase (Carboxylating) (EC 2.4.2.19), encoded by 1278306.3.307.peg.
- ATP + H+ + Nicotinate D-ribonucleotide => Deamino-NAD+ + Diphosphate in the cytosol. Nicotinate-Nucleotide Adenylyltransferase (EC 2.7.7.1, 2.7.7.18), encoded by 1278306.3.164_4.peg.
- ATP + Deamino-NAD+ + Ammonium => AMP + H+ + NAD+ + Diphosphate in the cytosol. NAD synthase (nh3) (EC 6.3.1.5, 6.3.5.1), encoded by 1278306.3.418.peg.
- 5,6-Dimethylbenzimidazole + Nicotinate D-ribonucleotide => N1-(5-Phospho-alpha-D-ribosyl)-5,6-dimethylbenzimidazole + H+ + Nicotinate in the cytosol. Nicotinate-nucleotide dimethylbenzimidazole phosphoribosyltransferase (EC 2.4.2.21), encoded by g.31680.CDS.1156.
- H+ + Nicotinate + 5-Phospho-alpha-D-ribose 1-diphosphate => Nicotinate D-ribonucleotide + Diphosphate in the cytosol. NAPRTase (EC 2.4.2.11), encoded by g.31680.CDS.755.
- H+ + Nicotinate + alpha-D-Ribose 1-phosphate <=> Nicotinate D-ribonucleoside + phosphate in the cytosol. nucleotide phosphatase (EC 2.4.2.1), encoded by g.31680.CDS.1555.
- L-aspartate + FMN => Reduced FMN + H+ + Iminoaspartate in the cytosol. L-aspartate oxidase (EC 1.4.3.16), encoded by 1278306.3.peg.308.
- ATP + NAD+ => ADP + H+ + NADP+ in the cytosol. NAD Kinase (EC 2.7.1.23), encoded by g.31680.CDS.185.
- dTTP + NAD+ => dTDP + H+ + NADP+ in the cytosol. NAD kinase (dTTP) (EC 2.7.1.23), encoded by g.31680.CDS.185.
- ATP + H+ + NMN => NAD+ + Diphosphate in the cytosol. nicotinamide-nucleotide adenylyltransferase (EC 2.7.7.1, 2.7.7.18), encoded by g.31680.CDS.517.
- ADP + H+ + NMN => ATP + N-Ribosylnicotinamide in the cytosol. NMN phosphatase (EC 3.1.3.2), encoded by g.31680.CDS.1663.
- phosphate + N-Ribosylnicotinamide <=> H+ + Nicotinamide + alpha-D-Ribose 1-phosphate in the cytosol. Purine-Nucleoside Phosphorylase (EC 2.4.2.-, 2.4.2.1), encoded by g.31680.CDS.1555.
- H2O + Nicotinamide => Nicotinate + Ammonium in the cytosol. nicotinamidase (EC 3.5.1.19), encoded by g.31680.CDS.609.